Protein neddylation in Naumovozyma castellii

Class: Protein modification. Proteins placed by automatic annotation (unreviewed entries).

Other members. Genes: NCAS0A11140 (NCAS_0A11140, G0V874)
